Organism: Beta vulgaris
Source: MapMan bin assignment (PLAZA 5.0)

Zinc metalloprotease (1):
EL10Ac6g15359

Zinc metalloprotease (1):
EL10Ac1g00369

Zinc metalloprotease (7):
EL10Ac3g05116, EL10Ac3g05113, EL10Ac3g05115, EL10Ac3g05118, EL10Ac3g05114, EL10Ac3g05117, EL10Ac3g05764

MapMan bin: Protein homeostasis > proteolysis > metallopeptidase activities > M48 families
Identifier: 19.4.5.5
Parent bin: Protein homeostasis > proteolysis > metallopeptidase activities
Child terms with annotated genes: Protein homeostasis > proteolysis > metallopeptidase activities > M48 families > zinc metalloprotease (PGM48) (1); Protein homeostasis > proteolysis > metallopeptidase activities > M48 families > zinc metalloprotease (STE24) (1); Protein homeostasis > proteolysis > metallopeptidase activities > M48 families > zinc metalloprotease (OMA1) (7)
